Organism: Hordeum vulgare
Source: MapMan bin assignment (PLAZA 5.0)

Genes assigned to this bin (1):
- Horvu_MOREX_2H01G316800

MapMan bin: Cell cycle organisation > mitosis and meiosis > sister chromatid separation > spindle assembly checkpoint machinery > mitotic checkpoint kinase (BUB1)
Identifier: 13.3.4.5.1
Parent bin: Cell cycle organisation > mitosis and meiosis > sister chromatid separation > spindle assembly checkpoint machinery
